Organism: Caballeronia arationis. Proteins placed by automatic annotation (unreviewed entries).

Other members. Genes: SAMN05446927_0220 (A0A7Z7I136)

Pathway: UDP-alpha-D-xylose biosynthesis (nucleotide-sugar biosynthesis) in Caballeronia arationis.
